UDP-D-glucuronate biosynthesis (from myo-inositol)

Organism: Ipomoea triloba
Source: Plant Reactome R-ITR-1119431

Inferred computationally, by protein orthology, from the curated rice pathway; names of forms and residue numbers follow that pathway's proteins.

Part of: Carbohydrate metabolism

Steps in order:

Step 1: Myo-inositol oxygenase
Inputs: O2 + Ins
Outputs: H2O + GlcA
Takes place in: cytosol
Catalyst: Homologues of inositol oxygenase (LOC_OS06G36560.1), inositol oxygenase activity (EC 1.13.99.1)
Where:
  Ins = myo-inositol
  GlcA = D-glucuronate
  Homologues of inositol oxygenase (LOC_OS06G36560.1) = any of itb05g07500, itb12g21670, LOC115999881, LOC116009286, LOC116014196
Leads to: step 2

Step 2: Glucuronokinase
Inputs: GlcA + ATP
Outputs: alpha-D-glucuronate 1-phosphate + ADP
Takes place in: cytosol
Catalyst: LOC116000382, glucuronokinase activity (EC 2.7.1.43)
Where:
  alpha-D-glucuronate 1-phosphate = D-glucuronate 1-phosphate
Leads to: step 3

Step 3: Glucuronate-1-phosphate uridylyltransferase
Inputs: alpha-D-glucuronate 1-phosphate + UTP
Outputs: UDP-GlcA + PPi
Takes place in: cytosol
Catalyst: LOC116014919, glucuronate-1-phosphate uridylyltransferase activity (EC 2.7.7.44)
Where:
  UDP-GlcA = UDP-alpha-D-glucuronate(3-)

Members (7): LOC115999881, LOC116000382, LOC116009286, LOC116014196, LOC116014919, itb05g07500, itb12g21670